Pathway: Valine, leucine and isoleucine biosynthesis - Amycolatopsis roodepoortensis
KEGG pathway aroo00290
Organism: Amycolatopsis roodepoortensis (Prokaryotes > Bacteria > Actinomycetota > Amycolatopsis)
Projected from a reference pathway through KEGG orthologs, so not all of it need apply to this organism.
Class: Metabolism > Amino acid metabolism

[Valine/isoleucine biosynthesis, pyruvate => valine / 2-oxobutanoate => isoleucine (module M00019, complete in this genome)]
1) Pyruvate => (S)-2-Acetolactate. (S)-2-Acetolactate + CO2 <=> 2 Pyruvate (R00226, EC 2.2.1.6). Catalysed by acetolactate synthase I/II/III large subunit: NQK81_09295, NQK81_21035, NQK81_32400, NQK81_32540, NQK81_34600; acetolactate synthase I/III small subunit: ilvN (NQK81_34605).
2) (S)-2-Acetolactate <=> 3-Hydroxy-3-methyl-2-oxobutanoic acid (R05071, EC 1.1.1.86). Catalysed by ketol-acid reductoisomerase: ilvC (NQK81_34610).
3) 3-Hydroxy-3-methyl-2-oxobutanoic acid <=> (R)-2,3-Dihydroxy-3-methylbutanoate. (R)-2,3-Dihydroxy-3-methylbutanoate + NADP+ <=> 3-Hydroxy-3-methyl-2-oxobutanoic acid + NADPH + H+ (R04440, EC 1.1.1.86). Catalysed by ketol-acid reductoisomerase: ilvC.
  Alternative to steps 2-3: (S)-2-Acetolactate => (R)-2,3-Dihydroxy-3-methylbutanoate. (R)-2,3-Dihydroxy-3-methylbutanoate + NADP+ <=> (S)-2-Acetolactate + NADPH + H+ (R04439, EC 1.1.1.86). Catalysed by ketol-acid reductoisomerase: ilvC.
4) (R)-2,3-Dihydroxy-3-methylbutanoate => 3-Methyl-2-oxobutanoic acid. (R)-2,3-Dihydroxy-3-methylbutanoate <=> 3-Methyl-2-oxobutanoic acid + H2O (R04441, EC 4.2.1.9). Catalysed by dihydroxy-acid dehydratase: ilvD (NQK81_04545), ilvD (NQK81_34590).
5) 3-Methyl-2-oxobutanoic acid => L-Valine. L-Valine + 2-Oxoglutarate <=> 3-Methyl-2-oxobutanoic acid + L-Glutamate (R01214, EC 2.6.1.42). Catalysed by branched-chain amino acid aminotransferase: NQK81_37975.
6) New starting compound: 2-Oxobutanoate => (S)-2-Aceto-2-hydroxybutanoate. Pyruvate + 2-Oxobutanoate <=> (S)-2-Aceto-2-hydroxybutanoate + CO2 (R08648, EC 2.2.1.6). Catalysed by acetolactate synthase I/II/III large subunit: NQK81_09295, NQK81_21035, NQK81_32400, NQK81_32540, NQK81_34600; acetolactate synthase I/III small subunit: ilvN.
7) (S)-2-Aceto-2-hydroxybutanoate <=> (R)-3-Hydroxy-3-methyl-2-oxopentanoate (R05069, EC 1.1.1.86). Catalysed by ketol-acid reductoisomerase: ilvC.
8) (R)-3-Hydroxy-3-methyl-2-oxopentanoate <=> (R)-2,3-Dihydroxy-3-methylpentanoate. (R)-2,3-Dihydroxy-3-methylpentanoate + NADP+ <=> (R)-3-Hydroxy-3-methyl-2-oxopentanoate + NADPH + H+ (R05068, EC 1.1.1.86). Catalysed by ketol-acid reductoisomerase: ilvC.
9) (R)-2,3-Dihydroxy-3-methylpentanoate => (S)-3-Methyl-2-oxopentanoic acid. (R)-2,3-Dihydroxy-3-methylpentanoate <=> (S)-3-Methyl-2-oxopentanoic acid + H2O (R05070, EC 4.2.1.9). Catalysed by dihydroxy-acid dehydratase: ilvD.
10) (S)-3-Methyl-2-oxopentanoic acid => L-Isoleucine. L-Isoleucine + 2-Oxoglutarate <=> (S)-3-Methyl-2-oxopentanoic acid + L-Glutamate (R02199, EC 2.6.1.42). Catalysed by branched-chain amino acid aminotransferase: NQK81_37975.

[Leucine biosynthesis, 2-oxoisovalerate => 2-oxoisocaproate (module M00432, complete in this genome)]
1) 3-Methyl-2-oxobutanoic acid + Acetyl-CoA => alpha-Isopropylmalate. alpha-Isopropylmalate + CoA <=> Acetyl-CoA + 3-Methyl-2-oxobutanoic acid + H2O (R01213, EC 2.3.3.13). Catalysed by 2-isopropylmalate synthase: leuA (NQK81_23345), cimA (NQK81_34680).
2) alpha-Isopropylmalate <=> (2R,3S)-3-Isopropylmalate. alpha-Isopropylmalate <=> 2-Isopropylmaleate + H2O (R03968, EC 4.2.1.33). Catalysed by 3-isopropylmalate/(R)-2-methylmalate dehydratase large subunit: leuC (NQK81_35935); 3-isopropylmalate/(R)-2-methylmalate dehydratase small subunit: leuD (NQK81_35940). Then: (2R,3S)-3-Isopropylmalate <=> 2-Isopropylmaleate + H2O (R04001, EC 4.2.1.33). Catalysed by 3-isopropylmalate/(R)-2-methylmalate dehydratase large subunit: leuC; 3-isopropylmalate/(R)-2-methylmalate dehydratase small subunit: leuD.
3) (2R,3S)-3-Isopropylmalate => 4-Methyl-2-oxopentanoate. (2R,3S)-3-Isopropylmalate + NAD+ <=> (2S)-2-Isopropyl-3-oxosuccinate + NADH + H+ (R04426, EC 1.1.1.85). Catalysed by 3-isopropylmalate dehydrogenase: NQK81_34675. Then: 4-Methyl-2-oxopentanoate + CO2 <=> (2S)-2-Isopropyl-3-oxosuccinate (R01652). Non-enzymatic.

[Isoleucine biosynthesis, pyruvate => 2-oxobutanoate (module M00535, partly present)]
1) Pyruvate => (R)-2-Methylmalate. Reaction R07399. No gene is listed for this step.
2) (R)-2-Methylmalate => 2-Methylmaleate. (R)-2-Methylmalate <=> 2-Methylmaleate + H2O (R03896, EC 4.2.1.35). Catalysed by 3-isopropylmalate/(R)-2-methylmalate dehydratase large subunit: leuC; 3-isopropylmalate/(R)-2-methylmalate dehydratase small subunit: leuD.
3) 2-Methylmaleate => D-erythro-3-Methylmalate. 2-Methylmaleate + H2O <=> D-erythro-3-Methylmalate (R03898, EC 4.2.1.35). Catalysed by 3-isopropylmalate/(R)-2-methylmalate dehydratase large subunit: leuC; 3-isopropylmalate/(R)-2-methylmalate dehydratase small subunit: leuD.
4) D-erythro-3-Methylmalate => 2-Oxobutanoate. 2-Oxobutanoate + CO2 + NADH + H+ <=> D-erythro-3-Methylmalate + NAD+ (R00994, EC 1.1.1.85). Catalysed by 3-isopropylmalate dehydrogenase: NQK81_34675.

[Further reactions]
  L-Threonine => 2-Oxobutanoate. L-Threonine <=> 2-Oxobutanoate + Ammonia (R00996, EC 4.3.1.19). Catalysed by threonine dehydratase: NQK81_23485, NQK81_28755, ilvA (NQK81_34370), NQK81_36645, NQK81_39480.
  L-Leucine <=> 4-Methyl-2-oxopentanoate. L-Leucine + 2-Oxoglutarate <=> 4-Methyl-2-oxopentanoate + L-Glutamate (R01090, EC 2.6.1.42). Catalysed by branched-chain amino acid aminotransferase: NQK81_37975.

[Modules complete in this genome]
  Valine/isoleucine biosynthesis, pyruvate => valine / 2-oxobutanoate => isoleucine (M00019)
  Isoleucine biosynthesis, threonine => 2-oxobutanoate => isoleucine (M00570)
  Leucine biosynthesis, 2-oxoisovalerate => 2-oxoisocaproate (M00432)
